Protein sumoylation in Gossypium klotzschianum

Class: Protein modification. Proteins placed by automatic annotation (unreviewed entries).

Other members. Genes: Goklo_025986 (A0A7J8TTG5)
